L-arginine biosynthesis in Pseudonocardia endophytica

Class: Amino-acid biosynthesis. Proteins placed by automatic annotation (unreviewed entries).

Sub-pathway: N(2)-acetyl-L-ornithine from L-glutamate
Step 1 of 4: amino-acid N-acetyltransferase (EC 2.3.1.1); glutamate N-acetyltransferase (EC 2.3.1.35). Genes: argJ (EV378_0490, A0A4R1HTJ4)
  L-glutamate + acetyl-CoA = N-acetyl-L-glutamate + CoA + H(+) [RHEA:24292]
  N(2)-acetyl-L-ornithine + L-glutamate = N-acetyl-L-glutamate + L-ornithine [RHEA:15349]
Step 2 of 4: acetylglutamate kinase (EC 2.7.2.8). Genes: argB (EV378_0489, A0A4R1HVH1)
  N-acetyl-L-glutamate + ATP = N-acetyl-L-glutamyl 5-phosphate + ADP [RHEA:14629]
Step 3 of 4: N-acetyl-gamma-glutamyl-phosphate reductase (EC 1.2.1.38). Genes: argC (EV378_0491, A0A4R1I3W5)
  N-acetyl-L-glutamate 5-semialdehyde + phosphate + NADP(+) = N-acetyl-L-glutamyl 5-phosphate + NADPH + H(+) [RHEA:21588]
Step 4 of 4: acetylornithine transaminase (EC 2.6.1.11). Genes: argD (EV378_0488, A0A4R1HXB5)
  N(2)-acetyl-L-ornithine + 2-oxoglutarate = N-acetyl-L-glutamate 5-semialdehyde + L-glutamate [RHEA:18049]

Sub-pathway: carbamoyl phosphate from bicarbonate
Step 1 of 1: carbamoyl-phosphate synthase (glutamine-hydrolyzing) (EC 6.3.5.5). Genes: carA (EV378_6759, A0A4R1HNI1)
  hydrogencarbonate + L-glutamine + 2 ATP + H2O = carbamoyl phosphate + L-glutamate + 2 ADP + phosphate + 2 H(+) [RHEA:18633]
  L-glutamine + H2O = L-glutamate + NH4(+) [RHEA:15889]
Step 1 of 1: carbamoyl-phosphate synthase (glutamine-hydrolyzing) (EC 6.3.5.5); carbamoyl-phosphate synthase (ammonia) (EC 6.3.4.16). Genes: carB (EV378_6760, A0A4R1HYU5)
  hydrogencarbonate + L-glutamine + 2 ATP + H2O = carbamoyl phosphate + L-glutamate + 2 ADP + phosphate + 2 H(+) [RHEA:18633]
  hydrogencarbonate + NH4(+) + 2 ATP = carbamoyl phosphate + 2 ADP + phosphate + 2 H(+) [RHEA:18029]

Sub-pathway: L-arginine from L-ornithine and carbamoyl phosphate
Step 2 of 3: argininosuccinate synthase (EC 6.3.4.5). Genes: argG (EV378_0485, A0A4V2PIH8)
  L-citrulline + L-aspartate + ATP = 2-(N(omega)-L-arginino)succinate + AMP + diphosphate + H(+) [RHEA:10932]
Step 3 of 3: argininosuccinate lyase (EC 4.3.2.1). Genes: argH (EV378_0484, A0A4R1HUQ3)
  2-(N(omega)-L-arginino)succinate = fumarate + L-arginine [RHEA:24020]

Not placed at a step:
Other members. Genes: argR (EV378_0486, A0A4R1HQ39), EV378_0211 (A0A4R1HWP7)
